2763671.3 (emmamglass/ProbioticsAndWomensHealth): Folate biosynthesis
Organism: Jingyaoa shaoxingensis
13 reactions and 18 genes.
The model file names no subsystems; reactions are grouped by the subsystem or pathway that their identifiers have in BiGG, VMH, KEGG or MetaCyc, so a group may be only a fragment of its pathway.
Gene identifiers with a prefix, such as mpz:Marpi_1498, appear to be sequence matches in KEGG and can belong to other species.

reaction | equation | compartment | EC | gene rule | PMID
Molybdenum Cofactor Biosynthesis Protein 1 | H2O + GTP => 8-amino-2,12,12-trihydroxy-4,4a,5a,6,9,10,11,11a,12,12a-decahydro-[1,3,2]dioxaphosphinino[4',5':5,6]pyrano[3,2-g]pteridine 2-oxide + PPi + H+ | cytosol | 4.1.99.18 | mpz:Marpi_1498 or tphg:FUT81_11845 or hcp:HCN_0014 or rum:CK1_27520 or mtuh:I917_06110 or mpy:Mpsy_0101 or vaf:D1115_06460 or blh:BaLi_c39300 or tta:Theth_0535 | -
Gtp 8,9-Hydrolase | H2O + GTP => Formamidopyrimidine nucleoside triphosphate + H+ | cytosol | 3.5.4.16 | rum:CK1_08060 or fnf:BSQ88_09570 | -
Formamidopyrimidine Nucleoside Triphosphate Amidohydrolase | H2O + Formamidopyrimidine nucleoside triphosphate <=> 2,5-Diaminopyrimidine nucleoside triphosphate + Formate + H+ | cytosol | 3.5.4.16 | rum:CK1_08060 or fnf:BSQ88_09570 | -
2,5-Diaminopyrimidine Nucleoside Triphosphate Mutase | 2,5-Diaminopyrimidine nucleoside triphosphate <=> 2,5-Diamino-6-(5'-triphosphoryl-3',4'-trihydroxy-2'-oxopentyl)- amino-4-oxopyrimidine | cytosol | 3.5.4.16 | rum:CK1_08060 or fnf:BSQ88_09570 | -
2-Amino-4-Hydroxy-6-(Erythro-1,2,3-Trihydroxypropyl) Dihydropteridine Triphosphate Hydrolase | 2,5-Diamino-6-(5'-triphosphoryl-3',4'-trihydroxy-2'-oxopentyl)- amino-4-oxopyrimidine => 7,8-Dihydroneopterin 3'-triphosphate + H2O | cytosol | 3.5.4.16 | rum:CK1_08060 or fnf:BSQ88_09570 | -
2-Amino-4-Hydroxy-6-(Erythro-1,2,3-Trihydroxypropyl) Dihydropteridine Triphosphate Phosphohydrolase (Alkaline Optimum) | 3 H2O + 7,8-Dihydroneopterin 3'-triphosphate => Dihydroneopterin + 3 Phosphate + 2 H+ | cytosol | 3.1.3.1 | pmo:Pmob_1448 | -
Dihydroneopterin Aldolase | Dihydroneopterin <=> Glycolaldehyde + 6-hydroxymethyl dihydropterin | cytosol | 4.1.2.25 | byl:A4V09_14740 | -
2-Amino-4-hydroxy-6-hydroxymethyl-7,8-dihydropteridine:4- | 6-hydroxymethyl dihydropterin + ABEE <=> H2O + Dihydropteroate | cytosol | 2.5.1.15 | rob:CK5_23140 | -
7,8-dihydrofolate synthetase | ATP + L-Glutamate + Dihydropteroate => Dihydrofolate + ADP + Phosphate + H+ | cytosol | 6.3.2.12, 6.3.2.17 | rob:CK5_20390 or blau:DQQ01_06690 | -
2-amino-4-hydroxy-6-hydroxymethyldihydropteridine diphosphokinase | ATP + 6-hydroxymethyl dihydropterin <=> AMP + 2 H+ + 2-Amino-4-hydroxy-6-hydroxymethyl-7-8-dihydropteridinediphosphate | cytosol | 2.7.6.3 | byl:A4V09_14740 | -
(2-amino-4-hydroxy-7,8-dihydropteridin-6-yl)methyl-diphosphate:4-aminobenzoate 2-amino-4-hydroxydihydropteridine-6-methenyltransferase | ABEE + 2-Amino-4-hydroxy-6-hydroxymethyl-7-8-dihydropteridinediphosphate => Dihydropteroate + PPi | cytosol | 2.5.1.15 | rob:CK5_23140 | -
Aminodeoxychorismate Synthase | L-Glutamine + Chorismate <=> L-Glutamate + ADC | cytosol | 2.6.1.85 | blab:EYS05_00265 | -
Aminodeoxychorismate Lyase | ADC => Pyruvate + H+ + ABEE | cytosol | 4.1.3.38 | blab:EYS05_00260 | -